Organism: Paenibacillus donghaensis. Proteins placed by automatic annotation (unreviewed entries).

Sub-pathway: 2-amino-4-hydroxy-6-hydroxymethyl-7,8-dihydropteridine diphosphate from 7,8-dihydroneopterin triphosphate
Step 3 of 4: dihydroneopterin aldolase (EC 4.1.2.25). Genes: folB (B9T62_32475, A0A2Z2KV55)
  7,8-dihydroneopterin = 6-hydroxymethyl-7,8-dihydropterin + glycolaldehyde [RHEA:10540]
Step 4 of 4: 2-amino-4-hydroxy-6-hydroxymethyldihydropteridine diphosphokinase (EC 2.7.6.3). Genes: folK (B9T62_32480, A0A2Z2KXW0)
  6-hydroxymethyl-7,8-dihydropterin + ATP = (7,8-dihydropterin-6-yl)methyl diphosphate + AMP + H(+) [RHEA:11412]

Sub-pathway: 7,8-dihydrofolate from 2-amino-4-hydroxy-6-hydroxymethyl-7,8-dihydropteridine diphosphate and 4-aminobenzoate
Step 1 of 2: dihydropteroate synthase (EC 2.5.1.15). Genes: folP (B9T62_32470, A0A2Z2KN89)
  (7,8-dihydropterin-6-yl)methyl diphosphate + 4-aminobenzoate = 7,8-dihydropteroate + diphosphate [RHEA:19949]

Sub-pathway: 5,6,7,8-tetrahydrofolate from 7,8-dihydrofolate
Step 1 of 1: dihydrofolate reductase (EC 1.5.1.3). Genes: B9T62_14485 (A0A2Z2K944)
  (6S)-5,6,7,8-tetrahydrofolate + NADP(+) = 7,8-dihydrofolate + NADPH + H(+) [RHEA:15009]

Pathway: tetrahydrofolate biosynthesis (cofactor biosynthesis) in Paenibacillus donghaensis.
